Aeromonas_bestiarum_S23_bc23__testmultiplegenomes_RAST_fbamodel_SEED_model (TheMEMOLab/SalmonMicrobialGenomeAtlas_SMGA): Methane metabolism
Organism: Aeromonas bestiarum
7 reactions and 7 genes.
The model file names no subsystems; reactions are grouped by the subsystem or pathway that their identifiers have in BiGG, VMH, KEGG or MetaCyc, so a group may be only a fragment of its pathway.

1. Hydrogen Coenzyme F420 oxidoreductase, EC 1.12.98.1
   Coenzyme F420 + H2 ⇌ Reduced coenzyme F420  (cytosol_0)
   Genes: Aeromonas_bestiarum_S23_bc23__testmultiplegenomes.RAST.CDS.2204

2. ATP:D-fructose-6-phosphate 1-phosphotransferase, EC 2.7.1.11
   ATP + D-fructose-6-phosphate → ADP + H+ + D-fructose-1,6-bisphosphate  (cytosol_0)
   Genes: Aeromonas_bestiarum_S23_bc23__testmultiplegenomes.RAST.CDS.1283

3. D-Fructose-1,6-bisphosphate 1-phosphohydrolase, EC 3.1.3.11
   H2O + D-fructose-1,6-bisphosphate → Phosphate + D-fructose-6-phosphate  (cytosol_0)
   Genes: Aeromonas_bestiarum_S23_bc23__testmultiplegenomes.RAST.CDS.1637 or Aeromonas_bestiarum_S23_bc23__testmultiplegenomes.RAST.CDS.3292

4. D fructose 1 6 bisphosphate D glyceraldehyde 3 phosphate lyase glycerone phosphate forming, EC 4.1.2.13
   D-fructose-1,6-bisphosphate ⇌ Glycerone-phosphate + Glyceraldehyde3-phosphate  (cytosol_0)
   Genes: Aeromonas_bestiarum_S23_bc23__testmultiplegenomes.RAST.CDS.2936

5. S-(hydroxymethyl)glutathione dehydrogenase, EC 1.-.-.-, 1.1.1.284
   NAD + S-(Hydroxymethyl)glutathione ⇌ NADH + H+ + S-Formylglutathione  (cytosol_0)
   Genes: Aeromonas_bestiarum_S23_bc23__testmultiplegenomes.RAST.CDS.3548

6. S-Formylglutathione hydrolase, EC 3.1.2.12
   H2O + S-Formylglutathione ⇌ GSH + Formate + H+  (cytosol_0)
   Genes: Aeromonas_bestiarum_S23_bc23__testmultiplegenomes.RAST.CDS.3549

7. S-(hydroxymethyl)glutathione synthase, EC 4.4.1.22
   GSH + Formaldehyde ⇌ S-(Hydroxymethyl)glutathione  (cytosol_0)
   Genes: unknown gene

Genes: Aeromonas_bestiarum_S23_bc23__testmultiplegenomes.RAST.CDS.1283, Aeromonas_bestiarum_S23_bc23__testmultiplegenomes.RAST.CDS.1637, Aeromonas_bestiarum_S23_bc23__testmultiplegenomes.RAST.CDS.3292, Aeromonas_bestiarum_S23_bc23__testmultiplegenomes.RAST.CDS.2936, Aeromonas_bestiarum_S23_bc23__testmultiplegenomes.RAST.CDS.2204, Aeromonas_bestiarum_S23_bc23__testmultiplegenomes.RAST.CDS.3548, Aeromonas_bestiarum_S23_bc23__testmultiplegenomes.RAST.CDS.3549